A KEGG organism pathway
Organism: Methanocaldococcus vulcanius (Prokaryotes > Archaea > Methanobacteriota > Methanocaldococcus)
Derived from the reference map by orthology, which does not show that the pathway is active here.

Reaction sequence 1 (genes listed for only part of it):
1) Sulfate <=> Adenylyl sulfate. ATP + Sulfate <=> Diphosphate + Adenylyl sulfate (R00529, EC 2.7.7.4). Catalysed by sulfate adenylyltransferase: Metvu_0062.
2) Adenylyl sulfate => 3'-Phosphoadenylyl sulfate. ATP + Adenylyl sulfate <=> ADP + 3'-Phosphoadenylyl sulfate (R00509, EC 2.7.1.25). Catalysed by adenylylsulfate kinase: Metvu_0064.
3) 3'-Phosphoadenylyl sulfate => Sulfite. Thioredoxin + 3'-Phosphoadenylyl sulfate <=> Thioredoxin disulfide + Sulfite + Adenosine 3',5'-bisphosphate (R02021, EC 1.8.4.8). Catalysed by phosphoadenosine phosphosulfate reductase: Metvu_0050.
4) Sulfite <=> Hydrogen sulfide. Reaction R00858 or R00859. No gene is listed for this step.

Other genes on the map:
* Metvu_0241: ABC-type nitrate/sulfonate/bicarbonate transport system, periplasmic components [K15553]
* Metvu_0822: binding-protein-dependent transport systems inner membrane component [K15554]
* Metvu_0823: ABC transporter releated protein [K15555; EC 7.6.2.14]

This pathway is Sulfur metabolism - Methanocaldococcus vulcanius.
KEGG pathway mvu00920
Class: Metabolism > Energy metabolism

Sulfur is an essential element for life and the metabolism of organic sulfur compounds plays an important role in the global sulfur cycle. Sulfur occurs in various oxidation states ranging from +6 in sulfate to -2 in sulfide (H2S). Sulfate reduction can occur in both an energy consuming assimilatory pathway and an energy producing dissimilatory pathway. The assimilatory pathway, which is found in a wide range of organisms, produces reduced sulfur compounds for the biosynthesis of S-containing amino acids and does not lead to direct excretion of sulfide. In the dissimilatory pathway, which is restricted to obligatory anaerobic bacterial and archaeal lineages, sulfate (or sulfur) is the terminal electron acceptor of the respiratory chain producing large quantities of inorganic sulfide. Both pathways start from the activation of sulfate by reaction with ATP to form adenylyl sulfate (APS). In the assimilatory pathway APS is converted to 3'-phosphoadenylyl sulfate (PAPS) and then reduced to sulfite, and sulfite is further reduced to sulfide by the assimilatory sulfite reductase. In the dissimilatory pathway APS is directly reduced to sulfite, and sulfite is further reduced to sulfide by the dissimilatory sulfite reductase. The capacity for oxidation of sulfur is quite widespread among bacteria and archaea, comprising phototrophs and chemolithoautotrophs. The SOX (sulfur-oxidation) system is a well-known sulfur oxidation pathway and is found in both photosynthetic and non-photosynthetic sulfur-oxidizing bacteria. Green sulfur bacteria and purple sulfur bacteria carry out anoxygenic photosynthesis with reduced sulfur compounds such as sulfide and elemental sulfur, as well as thiosulfate (in some species with the SOX system), as the electron donor for photoautotrophic growth. In some chemolithoautotrophic sulfur oxidizers (such as Thiobacillus denitrificans), it has been suggested that dissimilatory sulfur reduction enzymes operate in the reverse direction, forming a sulfur oxidation pathway from sulfite to APS and then to sulfate.
